A pathway in Canis familiaris.

Steps of the pathway (the order is not curated; it follows the arrows of the diagram):
1. Obesity inhibits ADIPOQ
2. ADIPOQ leads to SLC2A4 (dashed line)
3. SLC2A4 leads to Insulin resistance (dashed line)
4. Insulin resistance leads to Transient hyperglycemia hyperinsulinism
5. Transient hyperglycemia hyperinsulinism leads to Type II diabetes (dashed line)
6. INS leads to INSR
7. INSR leads to IRS1
8. INSR leads to MAPK1 (dashed line)
9. IRS1 leads to PIK3R5
10. PIK3R5 leads to SLC2A4 (dashed line)
11. PIK3R5 leads to PRKCZ (dashed line)
12. PIK3R5 leads to Insulin resistance (dashed line)
13. PRKCZ inhibits IRS1
14. MAPK1 inhibits IRS1 (dashed line)
15. SOCS4 inhibits INSR
16. SOCS4 inhibits IRS1
17. FFA leads to (MAPK8, IKBKB) (dashed line)
18. Obesity leads to (TNF, FFA)
19. TNF leads to MAPK8 (dashed line)
20. TNF leads to MTOR (dashed line)
21. Glucose leads to [Apoptosis] (dashed line)
22. [Apoptosis] leads to Impaired insulin secretion (dashed line)
23. Impaired insulin secretion leads to Transient hyperglycemia hyperinsulinism
24. PRKCD inhibits IRS1 + Insulin resistance
25. INS leads to Impaired insulin secretion (dashed line)
26. Ca²⁺ leads to INS (dashed line)
27. Glucose leads to GK (catalysed by SLC2A2)
28. GK leads to PHKA2 (dashed line)
29. PHKA2 leads to Pyruvate
30. Pyruvate leads to ATP + Impaired insulin secretion (dashed line)

Also drawn, without a connecting line: Maturity-onset diabetes of the young; MAPK8; SURF1; KCNJ11

Gene products (22): KCNJ11, TNF, INSR, MAPK1, MAFA, SLC2A4, SLC2A2, PRKCZ, INS, PIK3R5, ADIPOQ, PHKA2, MAPK8, GK, IKBKB, CACNA1A, SOCS4, IRS1, MTOR, PDX1, PRKCD, SURF1

Small molecules: Glucose (ChEBI 17234), Ca²⁺ (HMDB0000464), Pyruvate (HMDB0000243), ATP (HMDB0000538), Glucose (HMDB0000122), FFA (ChEBI 17234)

This is the pathway: Type II diabetes mellitus
Organism: Canis familiaris. WikiPathways WP1584.
This pathway was inferred from Homo sapiens pathway WP1584.gpml (WP1584_r139943) with a 92.0% conversion rate.
Classified as: cell of skeletal muscle; hyperglycemia; hepatocyte; type B pancreatic cell; disease pathway; fat cell; type 2 diabetes mellitus pathway; diabetes mellitus

Insulin resistance is strongly associated with type II diabetes. "Diabetogenic" factors including FFA, TNFalpha and cellular stress induce insulin resistance through inhibition of IRS1 functions. Serine/threonine phosphorylation, interaction with SOCS, regulation of the expression, modification of the cellular localization, and degradation represent the molecular mechanisms stimulated by them. Various kinases (ERK, JNK, IKKbeta, PKCzeta, PKCtheta and mTOR) are involved in this process.

The development of type II diabetes requires impaired beta-cell function. Chronic hyperglycemia has been shown to induce multiple defects in beta-cells. Hyperglycemia has been proposed to lead to large amounts of reactive oxygen species (ROS) in beta-cells, with subsequent damage to cellular components including PDX-1. Loss of PDX-1, a critical regulator of insulin promoter activity, has also been proposed as an important mechanism leading to beta-cell dysfunction.

 Although there is little doubt as to the importance of genetic factors in type II diabetes, genetic analysis is difficult due to complex interaction among multiple susceptibility genes and between genetic and environmental factors. Genetic studies have therefore given very diverse results. Kir6.2 and IRS are two of the candidate genes. It is known that Kir6.2 and IRS play central roles in insulin secretion and insulin signal transmission, respectively.

Source: KEGG.

Proteins on this pathway have targeted assays available via the CPTAC Assay Portal.

Linked pathways: Apoptosis; Insulin signaling
Diagram labels: Adipocyte, hepatocyte, or skeletal muscle cell; Adipocytokine signaling pathway; Ca²⁺ dependent; (hyperglycemia); Glycation, hexosamine pathway, respiratory chain; ROS; DNA; Prevention of membrane depolarization; Pancreatic beta cell
References:
- Henquin JC (2000) Triggering and amplifying pathways of regulation of insulin secretion by glucose. Diabetes. PMID 11078440
- Chandra J et al. (2001) Role of apoptosis in pancreatic beta-cell death in diabetes. Diabetes. PMID 11272200
- Kaneto H et al. (2005) Oxidative stress, ER stress, and the JNK pathway in type 2 diabetes. J Mol Med (Berl). PMID 15759102
- Gual P et al. (2005) Positive and negative regulation of insulin signaling through IRS-1 phosphorylation. Biochimie. PMID 15733744